Sucrose biosynthesis in Rosa chinensis

Class: Glycan biosynthesis. Proteins placed by automatic annotation (unreviewed entries).

Sub-pathway: sucrose from D-fructose 6-phosphate and UDP-alpha-D-glucose
Step 1 of 2: sucrose-phosphate synthase (EC 2.4.1.14). Genes: RchiOBHm_Chr6g0249631 (A0A2P6PKC6), RchiOBHm_Chr6g0297571 (A0A2P6PXR3), RchiOBHm_Chr4g0414151 (A0A2P6QWE4), RchiOBHm_Chr2g0087491 (A0A2P6RIP2)
  beta-D-fructose 6-phosphate + UDP-alpha-D-glucose = sucrose 6(F)-phosphate + UDP + H(+) [RHEA:22172]
Step 2 of 2: sucrose-phosphate phosphatase (EC 3.1.3.24). Genes: RchiOBHm_Chr3g0477361 (A0A2P6RCW3), RchiOBHm_Chr1g0331691 (A0A2P6SBL5)
  sucrose 6(F)-phosphate + H2O = sucrose + phosphate [RHEA:19289]
